# Integrated stress response (ISR) signaling pathway - Tunturiibacter gelidiferens
KEGG pathway tgi04156
Organism: Tunturiibacter gelidiferens (Prokaryotes > Bacteria > Acidobacteriota > Tunturiibacter)
Genes are placed on KEGG's reference pathway by orthology. The organism may not use every step.
Only part of this genome's gene assignments is listed here.
Class: Cellular Processes > Cell growth and death

Genes
  hscA (RBB81_06505): molecular chaperone DnaK [K04043]
  dnaK (RBB81_19410): molecular chaperone DnaK [K04043]
  groL (RBB81_17360): chaperonin GroEL [K04077; EC 5.6.1.7]
  htpG (RBB81_15940): molecular chaperone HtpG [K04079]
